Ion homeostasis

Organism: Bos taurus
Source: Reactome R-BTA-5578775; GO: regulation of cardiac conduction (GO:1903779)

Inferred computationally, by protein orthology, from the curated human pathway; names of forms and residue numbers follow that pathway's proteins.

Evidence (PubMed): 26140724, 17017901

Part of: Cardiac conduction

Steps (the source gives no order; links and order are inferred where one step's product is used by another):

Step 1: ATP2B4 binds to NOS1, inhibiting it
Inputs: ATP2B4 [plasma membrane] + NOS1 [cytosol]
Outputs: ATP2B4:NOS1 [plasma membrane]
Where:
  ATP2B4:NOS1 = complex of ATP2B4, NOS1
Evidence (PubMed): 19278978, 23549614
Next: step 2

Step 2: PRKACA phosphorylates PLN
Inputs: 5 ATP [cytosol] + PLN pentamer [sarcoplasmic reticulum membrane]
Outputs: 5 ADP [cytosol] + p-S16-PLN pentamer [sarcoplasmic reticulum membrane]
Catalysed by: PRKACA [cytosol], cAMP-dependent protein kinase activity (EC 2.7.11.11)
Activated by: ATP2B4:NOS1 [plasma membrane]
Where:
  PLN pentamer = complex of 5 PLN
  p-S16-PLN pentamer = complex of 5 phospho-PLN
  phospho-PLN: with O-phospho-L-serine at 16
Evidence (PubMed): 22707725, 21108950
Next: step 3

Step 3: Sequestration of Ca2+ to intracellular stores
Inputs: 2 H+ [endoplasmic reticulum lumen] + 2 Ca2+ [cytosol]
Outputs: 2 Ca2+ [endoplasmic reticulum lumen] + 2 H+ [cytosol]
Catalysed by: ATP2A1-3 [endoplasmic reticulum membrane], P-type calcium transporter activity (EC 7.2.2.10)
Activated by: SRI [sarcoplasmic reticulum membrane] | p-S16-PLN pentamer [sarcoplasmic reticulum membrane] | CAMK2 heteromer:CALM:4xCa2+ [plasma membrane]
Inhibitors (-): PLN pentamer [sarcoplasmic reticulum membrane]
Where:
  ATP2A1-3 = any of ATP2A1, A0A3Q1M9U0, ATP2A3
  CAMK2 heteromer:CALM:4xCa2+ = complex of CALM1:4xCa2+, CAMK2 heteromer
  CALM1:4xCa2+ = complex of 4 Ca2+, A0A3Q1MR28
  CAMK2 heteromer = complex of 4 p-CAMK2D, p-CAMK2G, 8 p-T287-CAMK2B
  p-CAMK2D, p-CAMK2G = any of p-T287-CAMK2G homologue A0A3Q1M066, p-T287-CAMK2D
  p-T287-CAMK2G homologue A0A3Q1M066: with O-phospho-L-threonine at 287
  p-T287-CAMK2D: with O-phospho-L-threonine at 287
  p-T287-CAMK2B: with O-phospho-L-threonine at 287
Evidence (PubMed): 15754088, 7702581, 2844796, 23362265, 12167852, 2953725, 7929371

Step 4: ATP1A:ATP1B:FXYD binds cardiac glycosides
Inputs: cardiac glycosides [extracellular region] + ATP1A:ATP1B:FXYD [plasma membrane]
Outputs: ATP1A:ATP1B:FXYD:cardiac glycosides [plasma membrane]
Where:
  cardiac glycosides = any of ouabain, digoxin, digitoxin, acetyldigitoxin, deslanoside
  ouabain = ouabain [Guide to Pharmacology:4826]
  digoxin = digoxin [Guide to Pharmacology:4726]
  digitoxin = digitoxin [Guide to Pharmacology:6782]
  acetyldigitoxin = acetyldigitoxin [Guide to Pharmacology:6794]
  deslanoside = deslanoside [Guide to Pharmacology:6806]
  ATP1A:ATP1B:FXYD = complex of ATP1B, FXYDs, ATP1A
  ATP1B = any of ATP1B1, ATP1B2, ATP1B3
  FXYDs = any of FXYD1, A0A3Q1MGH8, A0A3Q1MJB8, FXYD4, FXYD6, FXYD7
  ATP1A = any of ATP1A1, ATP1A2, ATP1A3, E1B8N5
  ATP1A:ATP1B:FXYD:cardiac glycosides = complex of cardiac glycosides, ATP1A:ATP1B:FXYD
Evidence (PubMed): 20388710, 25994790, 19751721, 6328127, 28645727
Next: step 5

Step 5: ATP1A:ATP1B:FXYD exchanges 3Na+ for 2K+
Inputs: 2 K+ [extracellular region] + 3 Na+ [cytosol] + H2O [cytosol] + ATP [cytosol]
Outputs: Pi [cytosol] + ADP [cytosol] + 2 K+ [cytosol] + 3 Na+ [extracellular region]
Catalysed by: ATP1A:ATP1B:FXYD [plasma membrane], P-type sodium:potassium-exchanging transporter activity (EC 7.2.2.13)
Inhibitors (-): ATP1A:ATP1B:FXYD:cardiac glycosides [plasma membrane]
Evidence (PubMed): 2430951, 8798450, 2477373, 11062458, 2838329, 8918259, 12119109, 15260953, 16403837, 15174025, 17357072, 2559024, 12953268

Step 6: KCNJ11:ABCC9 binds nicorandil
Inputs: nicorandil [extracellular region] + KCNJ11:ABCC9 [plasma membrane]
Outputs: KCNJ11:ABCC9:nicorandil [plasma membrane]
Where:
  nicorandil = nicorandil [Guide to Pharmacology:2411]
  KCNJ11:ABCC9 = complex of ABCC9, KCNJ11
  KCNJ11:ABCC9:nicorandil = complex of nicorandil, KCNJ11:ABCC9
Evidence (PubMed): 10220561, 31831918, 2150592
Next: step 7

Step 7: KCNJ11:ABCC9 transports K+ from extracellular region to cytosol
Inputs: K+ [extracellular region]
Outputs: K+ [cytosol]
Catalysed by: KCNJ11:ABCC9 [plasma membrane], inward rectifier potassium channel activity
Activated by: KCNJ11:ABCC9:nicorandil [plasma membrane]
Evidence (PubMed): 17855752, 9831708

Step 8: SLC8A1,2,3 exchange 3Na+ for Ca2+
Inputs: Ca2+ [cytosol] + 3 Na+ [extracellular region]
Outputs: 3 Na+ [cytosol] + Ca2+ [extracellular region]
Catalysed by: SLC8A1,2,3 [plasma membrane], calcium:sodium antiporter activity
Activated by: SRI [sarcoplasmic reticulum membrane]
Inhibitors (-): A0A3Q1MR28 [cytosol]
Where:
  SLC8A1,2,3 = any of SLC8A1, SLC8A2, A0A3Q1LST7
Evidence (PubMed): 1374913, 8021246, 20298697, 12406570, 26421717

Step 9: PMCA extrusion of Ca2+
Inputs: Ca2+ [cytosol]
Outputs: Ca2+ [extracellular region]
Catalysed by: PMCAs [plasma membrane], P-type calcium transporter activity (EC 7.2.2.10)
Where:
  PMCAs = any of ATP2B1, ATP2B2, ATP2B3, ATP2B4
Evidence (PubMed): 6218823, 2844759, 5961668, 15709690

Step 10: Transport of Ca++ from platelet dense tubular system to cytoplasm
Inputs: Ca2+ [platelet dense tubular network lumen]
Outputs: Ca2+ [cytosol]
Catalysed by: IP3R tetramer:I(1,4,5)P3:4xCa2+ [platelet dense tubular network membrane], calcium channel activity
Where:
  IP3R tetramer:I(1,4,5)P3:4xCa2+ = complex of 4 I(1,4,5)P3, IP3R tetramer, 4 Ca2+
  I(1,4,5)P3 = 1D-myo-inositol 1,4,5-trisphosphate(6-)
  IP3R tetramer = complex of 4 IP3R subunits
  IP3R subunits = any of ITPR2, ITPR3, ITPR1
Evidence (PubMed): 17429043, 11413485, 1693919
Follows, from another pathway: Binding of IP3 to IP3 receptor (in Effects of PIP2 hydrolysis)
Leads on, in another pathway, to: Activation of conventional Protein Kinase C (in Response to elevated platelet cytosolic Ca2+)

Step 11: RYR tetramers transport Ca2+ from sarcoplasmic reticulum lumen to cytosol
Inputs: Ca2+ [sarcoplasmic reticulum lumen]
Outputs: Ca2+ [cytosol]
Catalysed by: RYR tetramer:FKBP1B tetramer:CASQ polymer:TRDN:junctin [sarcoplasmic reticulum membrane], calcium-induced calcium release activity (active unit: RYR tetramers)
Activated by: ATP [cytosol] | SRI [sarcoplasmic reticulum membrane] | Ca2+ [cytosol]
Inhibitors (-): A0A3Q1MR28 [cytosol] | CLIC2 [cytosol]
Where:
  RYR tetramer:FKBP1B tetramer:CASQ polymer:TRDN:junctin = complex of RYR tetramers, Ghost homologue of TRDN, CASQ polymer, ASPH(1-758), FKBP1B tetramer
  RYR tetramers = any of RYR1 tetramer, RYR2 tetramer
  RYR1 tetramer = complex of 4 RYR1
  RYR2 tetramer = complex of 4 RYR2
  CASQ polymer = any of CASQ1 polymer, CASQ2 polymer
  FKBP1B tetramer = complex of 4 FKBP1B
Evidence (PubMed): 20388639, 15147738, 2321095, 20961976, 17881003, 15050380, 9395096, 19434403, 10830164, 2536303, 15916532, 19278523, 8809036, 2298749, 7588753, 17699613

Step 12: Calcium Influx via TRPC1
Inputs: Ca2+ [extracellular region]
Outputs: Ca2+ [cytosol]
Catalysed by: STIM1:TRPC1 [plasma membrane], monoatomic cation channel activity (active unit: TRPC1)
Where:
  STIM1:TRPC1 = complex of TRPC1, STIM1 Dimer
  STIM1 Dimer = complex of 2 STIM1
Evidence (PubMed): 17486119, 22210847, 17224452, 18995841
Follows, from another pathway: STIM1 Binds TRPC1 (in Antigen activates B Cell Receptor (BCR) leading to generation of second messengers)

Step 13: AHCYL1:NAD+ binds ITPR1:I(1,3,5)P3 tetramer, inhibiting it
Inputs: AHCYL1:NAD+ + ITPR:I(1,4,5)P3 tetramer
Outputs: AHCYL1:NAD+:ITPR1:I(1,4,5)P3 tetramer
Takes place in: endoplasmic reticulum membrane
Where:
  AHCYL1:NAD+ = complex of F1MWH2, NAD
  ITPR:I(1,4,5)P3 tetramer = complex of 4 IP3, Ca-channel (closed)
  IP3 = 1D-myo-inositol 1,4,5-trisphosphate(6-)
  Ca-channel (closed) = any of ITPR1 tetramer, IP3-gated Ca-channel type 2, IP3-gated Ca-channel type 3
  ITPR1 tetramer = complex of 4 ITPR1
  IP3-gated Ca-channel type 2 = complex of 4 ITPR2
  IP3-gated Ca-channel type 3 = complex of 4 ITPR3
  AHCYL1:NAD+:ITPR1:I(1,4,5)P3 tetramer = complex of AHCYL1:NAD+, ITPR:I(1,4,5)P3 tetramer
Evidence (PubMed): 11904675, 16754674

Members (44): A0A3Q1LST7, A0A3Q1M066, A0A3Q1M9U0, A0A3Q1MGH8, A0A3Q1MJB8, A0A3Q1MR28, ABCC9, ASPH, ATP1A1, ATP1A2, ATP1A3, ATP1B1, ATP1B2, ATP1B3, ATP2A1, ATP2A3, ATP2B1, ATP2B2, ATP2B3, ATP2B4, CAMK2B, CAMK2D, CLIC2, E1B8N5, F1MWH2, FKBP1B, FXYD1, FXYD4, FXYD6, FXYD7, ITPR1, ITPR2, ITPR3, KCNJ11, NOS1, PLN, PRKACA, RYR1, RYR2, SLC8A1, SLC8A2, SRI, STIM1, TRPC1